Pathway: Starch and sucrose metabolism - Brevibacillus agri
KEGG pathway bagr00500
Organism: Brevibacillus agri (Prokaryotes > Bacteria > Bacilli > Brevibacillus)
The steps and any description are KEGG's general ones. This genome's genes are matched to them by orthology.
Only part of this genome's gene assignments is listed here.
Class: Metabolism > Carbohydrate metabolism

## Reactions
  Amylose <=> Starch (R02110, EC 2.4.1.18). Catalysed by 1,4-alpha-glucan branching enzyme: BA6348_12170.
  D-Glucose 1-phosphate <=> D-Glucose 6-phosphate (R08639, EC 5.4.2.2). Catalysed by phosphoglucomutase: BA6348_20280.
  D-Glucose => D-Glucose 6-phosphate. ATP + D-Glucose <=> ADP + D-Glucose 6-phosphate (R00299, EC 2.7.1.2). Catalysed by glucokinase: BA6348_15080, BA6348_25280.
  D-Glucose 6-phosphate <=> D-Fructose 6-phosphate (R00771, EC 5.3.1.9). Catalysed by glucose-6-phosphate isomerase: BA6348_24275.
  Cellobiose => 6-Phospho-beta-D-glucosyl-(1,4)-D-glucose. Protein N(pi)-phospho-L-histidine + Cellobiose <=> Protein histidine + 6-Phospho-beta-D-glucosyl-(1,4)-D-glucose (R11172, EC 2.7.1.205). Catalysed by cellobiose PTS system EIIC component: celB (BA6348_04100).
  6-Phospho-beta-D-glucosyl-(1,4)-D-glucose => D-Glucose 6-phosphate + D-Glucose. 6-Phospho-beta-D-glucosyl-(1,4)-D-glucose + H2O <=> D-Glucose + D-Glucose 6-phosphate (R00839, EC 3.2.1.86). Catalysed by 6-phospho-beta-glucosidase: BA6348_04115.
